AGORA2 Lachnoanaerobaculum saburreum F0468: Glycine, serine, alanine, and threonine metabolism
Organism: Lachnoanaerobaculum saburreum F0468
11 reactions and 10 genes.
Reactions are grouped by the subsystem they have in other AGORA2 strains.

1. aspartate kinase, irreversible
   L-aspartate + ATP → 4-Phospho-L-aspartate + ADP  (cytoplasm)
   Genes: HMPREF9970_RS10875

2. aspartate-semialdehyde dehydrogenase, EC 1.2.1.11
   L-Aspartate 4-semialdehyde + Nicotinamide adenine dinucleotide phosphate + hydrogenphosphate ⇌ 4-Phospho-L-aspartate + proton + Nicotinamide adenine dinucleotide phosphate - reduced  (cytoplasm)
   Genes: HMPREF9970_RS03600

3. Choline sulfate sulfohydrolase, EC 3.1.6.6
   Choline sulfate + Water → Choline + proton + sulfate  (cytoplasm)
   Genes: HMPREF9970_RS02525

4. Glycine Hydroxymethyltransferase, Reversible, EC 2.1.2.1
   L-serine + 5,6,7,8-Tetrahydrofolate ⇌ Glycine + Water + 5,10-Methylenetetrahydrofolate  (cytoplasm)
   Genes: HMPREF9970_RS01730

5. Threonine Aldolase, EC 4.1.2.5
   L-threonine ⇌ Acetaldehyde + Glycine  (cytoplasm)
   Genes: HMPREF9970_RS08885

6. homoserine dehydrogenase (NADH), EC 1.1.1.3
   L-homoserine + Nicotinamide adenine dinucleotide ⇌ L-Aspartate 4-semialdehyde + proton + Nicotinamide adenine dinucleotide - reduced  (cytoplasm)
   Genes: HMPREF9970_RS11820

7. homoserine dehydrogenase (NADPH), EC 1.1.1.3
   L-homoserine + Nicotinamide adenine dinucleotide phosphate ⇌ L-Aspartate 4-semialdehyde + proton + Nicotinamide adenine dinucleotide phosphate - reduced  (cytoplasm)
   Genes: HMPREF9970_RS11820

8. 3-Phospho-D-glycerateNAD+ 2-oxidoreductase, EC 1.1.1.95
   3-Phospho-D-glycerate + Nicotinamide adenine dinucleotide ⇌ 3-phosphonatooxypyruvate(3-) + proton + Nicotinamide adenine dinucleotide - reduced  (cytoplasm)
   Genes: HMPREF9970_RS04235

9. Phosphoserine Transaminase, EC 2.6.1.52
   3-phosphonatooxypyruvate(3-) + L-glutamate → 2-Oxoglutarate + O-Phospho-L-serine  (cytoplasm)
   Genes: HMPREF9970_RS04230

10. Threonine Synthase, EC 4.2.3.1
   Water + O-phosphonato-L-homoserine(2-) → hydrogenphosphate + L-threonine  (cytoplasm)
   Genes: HMPREF9970_RS03860

11. L-Threonine Deaminase, EC 4.3.1.19
   L-threonine → 2-Oxobutanoate + Ammonium  (cytoplasm)
   Genes: HMPREF9970_RS10940

Genes: HMPREF9970_RS03600, HMPREF9970_RS10875, HMPREF9970_RS02525, HMPREF9970_RS01730, HMPREF9970_RS11820, HMPREF9970_RS04235, HMPREF9970_RS04230, HMPREF9970_RS08885, HMPREF9970_RS10940, HMPREF9970_RS03860